Benzoate degradation - Salinimicrobium tongyeongense
KEGG pathway sahn00362
Organism: Salinimicrobium tongyeongense (Prokaryotes > Bacteria > Bacteroidota > Salinimicrobium)
Projected from a reference pathway through KEGG orthologs, so not all of it need apply to this organism.
Only part of this genome's gene assignments is listed here.
Class: Metabolism > Xenobiotics biodegradation and metabolism

## Reactions
  Catechol => 2-Hydroxymuconate semialdehyde. Catechol + Oxygen <=> 2-Hydroxymuconate semialdehyde (R00816, EC 1.13.11.2). Catalysed by catechol 2,3-dioxygenase: JRG66_13145.
  3-Oxoadipyl-CoA => Succinyl-CoA + Acetyl-CoA. Succinyl-CoA + Acetyl-CoA <=> CoA + 3-Oxoadipyl-CoA (R00829, EC 2.3.1.16). Catalysed by acetyl-CoA acyltransferase: JRG66_10830.
  3-Hydroxypimeloyl-CoA => 3-Oxopimeloyl-CoA. 3-Hydroxypimeloyl-CoA + NAD+ <=> 3-Oxopimeloyl-CoA + NADH + H+ (R05305, EC 1.1.1.35). Catalysed by 3-hydroxyacyl-CoA dehydrogenase: JRG66_10840.
  3-Oxopimeloyl-CoA => Glutaryl-CoA. 3-Oxopimeloyl-CoA + CoA <=> Glutaryl-CoA + Acetyl-CoA (R05586, EC 2.3.1.16). Catalysed by acetyl-CoA acyltransferase: JRG66_10830.
  Glutaryl-CoA => Crotonoyl-CoA. Glutaryl-CoA + Electron-transferring flavoprotein <=> Crotonoyl-CoA + Reduced electron-transferring flavoprotein + CO2 (R02488, EC 1.3.8.6). Catalysed by glutaryl-CoA dehydrogenase: JRG66_04640, JRG66_05645.
  (S)-3-Hydroxybutanoyl-CoA => Acetoacetyl-CoA. (S)-3-Hydroxybutanoyl-CoA + NADP+ <=> Acetoacetyl-CoA + NADPH + H+ (R01976, EC 1.1.1.157). Catalysed by 3-hydroxybutyryl-CoA dehydrogenase: JRG66_15310.
  Acetoacetyl-CoA => Acetyl-CoA. 2 Acetyl-CoA <=> CoA + Acetoacetyl-CoA (R00238, EC 2.3.1.16, 2.3.1.9). Catalysed by acetyl-CoA C-acetyltransferase: JRG66_13895; acetyl-CoA acyltransferase: JRG66_10830.
  Glutaconyl-1-CoA => Crotonoyl-CoA. Glutaconyl-1-CoA <=> Crotonoyl-CoA + CO2 (R03028, EC 1.3.8.6, 7.2.4.5). Catalysed by carboxybiotin decarboxylase: JRG66_07970; glutaconyl-CoA/methylmalonyl-CoA decarboxylase subunit gamma: JRG66_07965.
  3-Sulfocatechol => 2-Hydroxymuconate. 3-Sulfocatechol + Oxygen + H2O <=> 2-Hydroxymuconate + Sulfite (R07795, EC 1.13.11.2). Catalysed by catechol 2,3-dioxygenase: JRG66_13145.
